Organism: Trichinella nelsoni. Proteins placed by automatic annotation (unreviewed entries).

Other members. Genes: dlst (T07_12114, A0A0V0RUC1)

Pathway: L-lysine degradation via saccharopine pathway (amino-acid degradation) in Trichinella nelsoni.
